Protoheme biosynthesis in Chryseobacterium elymi

Class: Porphyrin-containing compound metabolism. Proteins placed by automatic annotation (unreviewed entries).

Sub-pathway: protoheme from protoporphyrin-IX
Step 1 of 1: protoporphyrin ferrochelatase (EC 4.98.1.1); coproporphyrin ferrochelatase (EC 4.99.1.9). Genes: hemH (DRF60_14575, A0A3D9DDN7)
  heme b + 2 H(+) = protoporphyrin IX + Fe(2+) [RHEA:22584]
  Fe-coproporphyrin III + 2 H(+) = coproporphyrin III + Fe(2+) [RHEA:49572]
